A KEGG organism pathway
Organism: Nicotiana attenuata (coyote tobacco) (Eukaryotes > Plants > Eudicots > Nightshade family)
Projected from a reference pathway through KEGG orthologs, so not all of it need apply to this organism.

Reaction sequence 1
1. L-Tyrosine <=> 3-(4-Hydroxyphenyl)pyruvate. L-Tyrosine + 2-Oxoglutarate <=> 3-(4-Hydroxyphenyl)pyruvate + L-Glutamate (R00734, EC 2.6.1.1, 2.6.1.5, 2.6.1.9). Catalysed by aspartate aminotransferase, chloroplastic: 109214188; tyrosine aminotransferase: 109239085, 109230869, 109227275, 109227276, 109223541, 109240631, 109221888; histidinol-phosphate aminotransferase: 109219117, 109243340; aspartate aminotransferase, cytoplasmic: 109234188, 109241053; aspartate aminotransferase, mitochondrial: 109225049, 109233753; bifunctional aspartate aminotransferase and glutamate/aspartate-prephenate aminotransferase: 109237300.
2. 3-(4-Hydroxyphenyl)pyruvate => Homogentisate. 3-(4-Hydroxyphenyl)pyruvate + Oxygen <=> Homogentisate + CO2 (R02521, EC 1.13.11.27). Catalysed by 4-hydroxyphenylpyruvate dioxygenase: 109229615.
3. Homogentisate => 4-Maleylacetoacetate. Homogentisate + Oxygen <=> 4-Maleylacetoacetate (R02519, EC 1.13.11.5). Catalysed by homogentisate 1,2-dioxygenase: 109239739.
4. 4-Maleylacetoacetate <=> 4-Fumarylacetoacetate (R03181, EC 5.2.1.2). Catalysed by maleylacetoacetate isomerase: 109223109, 109211812.
5. 4-Fumarylacetoacetate => Acetoacetate + Fumarate. Acetoacetate + Fumarate <=> 4-Fumarylacetoacetate + H2O (R01364, EC 3.7.1.2). Catalysed by fumarylacetoacetase: 109217508.

Further reactions
* 3,4-Dihydroxy-L-phenylalanine => Dopamine. 3,4-Dihydroxy-L-phenylalanine <=> Dopamine + CO2 (R02080, EC 4.1.1.28). Catalysed by aromatic-L-amino-acid/L-tryptophan decarboxylase: 109241436, 109207292.
* L-Tyrosine => 3,4-Dihydroxy-L-phenylalanine. Oxygen + 2 L-Tyrosine <=> 2 3,4-Dihydroxy-L-phenylalanine (R00031, EC 1.10.3.1). Catalysed by polyphenol oxidase: 109207271, 109207272, 109231018, 109213160, 109222437, 109207988.
* 3,4-Dihydroxy-L-phenylalanine => Dopaquinone. Oxygen + 2 3,4-Dihydroxy-L-phenylalanine <=> 2 Dopaquinone + 2 H2O (R00045, EC 1.10.3.1). Catalysed by polyphenol oxidase: 109207271, 109207272, 109231018, 109213160, 109222437, 109207988.
* 3-(3,4-Dihydroxyphenyl)pyruvate => (R)-3-(3,4-Dihydroxyphenyl)lactate. (R)-3-(3,4-Dihydroxyphenyl)lactate + NAD+ <=> 3-(3,4-Dihydroxyphenyl)pyruvate + NADH + H+ (R03373, EC 1.1.1.237). Catalysed by hydroxyphenylpyruvate reductase: 109224021.
* 3-(3,4-Dihydroxyphenyl)pyruvate => (R)-3-(3,4-Dihydroxyphenyl)lactate. (R)-3-(3,4-Dihydroxyphenyl)lactate + NADP+ <=> 3-(3,4-Dihydroxyphenyl)pyruvate + NADPH + H+ (R12252, EC 1.1.1.237). Catalysed by hydroxyphenylpyruvate reductase: 109224021.
* L-Tyrosine => Tyramine. L-Tyrosine <=> Tyramine + CO2 (R00736, EC 4.1.1.28). Catalysed by aromatic-L-amino-acid/L-tryptophan decarboxylase: 109241436, 109207292.
* Tyramine => 4-Hydroxyphenylacetaldehyde. Tyramine + H2O + Oxygen <=> 4-Hydroxyphenylacetaldehyde + Ammonia + Hydrogen peroxide (R02382, EC 1.4.3.21). Catalysed by primary-amine oxidase: 109235307, 109235577, 109209051, 109234075, 109215305, 109243253, 109222198.
* 3-Fumarylpyruvate => Pyruvate + Fumarate. 3-Fumarylpyruvate + H2O <=> Fumarate + Pyruvate (R01085, EC 3.7.1.5). Catalysed by acylpyruvate hydrolase: 109217844.
* L-Tyrosine => Dopaquinone. 3,4-Dihydroxy-L-phenylalanine + L-Tyrosine + Oxygen <=> Dopaquinone + 3,4-Dihydroxy-L-phenylalanine + H2O (R02078, EC 1.10.3.1). Catalysed by polyphenol oxidase: 109207271, 109207272, 109231018, 109213160, 109222437, 109207988.
* 3-(4-Hydroxyphenyl)pyruvate <=> 2-Hydroxy-3-(4-hydroxyphenyl)propenoate (R03342, EC 5.3.2.1). Catalysed by phenylpyruvate tautomerase: 109228691, 109233313, 109233400, 109235695.
* Dopamine => 3,4-Dihydroxyphenylacetaldehyde. Dopamine + H2O + Oxygen <=> 3,4-Dihydroxyphenylacetaldehyde + Ammonia + Hydrogen peroxide (R04300, EC 1.4.3.21). Catalysed by primary-amine oxidase: 109235307, 109235577, 109209051, 109234075, 109215305, 109243253, 109222198.
* (R)-3-(4-Hydroxyphenyl)lactate <=> 3-(4-Hydroxyphenyl)pyruvate. (R)-3-(4-Hydroxyphenyl)lactate + NAD+ <=> 3-(4-Hydroxyphenyl)pyruvate + NADH + H+ (R03337, EC 1.1.1.237). Catalysed by hydroxyphenylpyruvate reductase: 109224021.
* (R)-3-(4-Hydroxyphenyl)lactate <=> 3-(4-Hydroxyphenyl)pyruvate. (R)-3-(4-Hydroxyphenyl)lactate + NADP+ <=> 3-(4-Hydroxyphenyl)pyruvate + NADPH + H+ (R03339, EC 1.1.1.237). Catalysed by hydroxyphenylpyruvate reductase: 109224021.
* 3,4-Dihydroxyphenylethyleneglycol <=> 3,4-Dihydroxymandelaldehyde. 3,4-Dihydroxyphenylethyleneglycol + NAD+ <=> 3,4-Dihydroxymandelaldehyde + NADH + H+ (R04880, EC 1.1.1.1). Catalysed by S-(hydroxymethyl)glutathione dehydrogenase / alcohol dehydrogenase: 109208045, 109235455, 109208714, 109244125; alcohol dehydrogenase class-P: 109207487, 109210921.

This pathway is Tyrosine metabolism - Nicotiana attenuata (coyote tobacco).
KEGG pathway nau00350
Class: Metabolism > Amino acid metabolism

Modules complete in this genome
* Tyrosine degradation, tyrosine => homogentisate (M00044)
